Gut microbiome atlas model msp_0776: Glycerolipid metabolism
Organism: unclassified Clostridiales Family XIII. Incertae Sedis (metagenomic species pangenome msp_0776)
10 reactions.
The model file names no subsystems; reactions are grouped by the subsystem or pathway that their identifiers have in BiGG, VMH, KEGG or MetaCyc, so a group may be only a fragment of its pathway.

reaction | equation | compartment | EC | gene rule | PMID
rxn00763: Glycerol:NAD+ oxidoreductase | NADH + H+ + D-Glyceraldehyde → NAD + Glycerol | cytosol | 1.1.1.1, 1.1.1.2, 1.1.1.21, 1.1.1.72 | - | -
rxn00615: ATP:glycerol 3-phosphotransferase | ATP + Glycerol → ADP + Glycerol-3-phosphate | cytosol | 2.7.1.30 | - | -
rxn05901: acyl-CoA:sn-glycerol-3-phosphate 1-O-acyltransferase | Glycerol-3-phosphate + Acyl-CoA → CoA + 1-Acyl-sn-glycerol 3-phosphate | cytosol | 2.3.1.15 | - | -
rxn06140: 1-acylglycerol-3-phosphate O-acyltransferase | 1-Acyl-sn-glycerol 3-phosphate + Acyl-CoA → CoA + 1,2-diacyl-sn-glycerol 3-phosphate | cytosol | 2.3.1.51 | - | -
rxn00765: Glycerol:NADP+ oxidoreductase | NADPH + H+ + D-Glyceraldehyde → NADP + Glycerol | cytosol | 1.1.1.1, 1.1.1.2, 1.1.1.21, 1.1.1.72 | - | -
rxn01286: D-Glyceraldehyde:NAD+ oxidoreductase | H2O + NAD + D-Glyceraldehyde → NADH + 2 H+ + Glycerate | cytosol | 1.2.1.3 | - | -
rxn06850: Phosphatidylglycerol:membrane-derived-oligosaccharide-D-glucose | Phosphatidylglycerol + Diglucosyl-diacylglycerol ⇌ 1,2-Diacyl-sn-glycerol + Glycerophosphoglycoglycerolipid | cytosol | 2.7.8.20 | - | -
rxn06139: ATP:1,2-diacylglycerol 3-phosphotransferase | ATP + 1,2-Diacyl-sn-glycerol → ADP + 1,2-diacyl-sn-glycerol 3-phosphate | cytosol | 2.7.1.107 | - | -
rxn06217: 1,2-Diacyl-sn-glycerol acylhydrolase | H2O + 1,2-Diacyl-sn-glycerol → Carboxylic acid + H+ + Glyceride | cytosol | 3.1.1.3, 3.1.1.79 | - | -
rxn00983: Glycerol-ester acylhydrolase | H2O + Glyceride → Carboxylic acid + H+ + Glycerol | cytosol | 3.1.1.23, 3.1.1.79 | - | -